One subsystem of EMBL GEMs Streptomyces lydicus 103, a genome-scale metabolic model of Streptomyces lydicus 103: 10 reactions and 7 genes.
The model file names no subsystems; reactions are grouped by the subsystem or pathway that their identifiers have in BiGG, VMH, KEGG or MetaCyc, so a group may be only a fragment of its pathway.

1. Alpha amylase, EC 3.2.1.1
   Starch → Dextrin  (extracellular space)
   Genes: WP_069570806.1

2. Aldehyde dehydrogenase  propanal  NAD
   H2O + NAD+ + Propanal → 2 H+ + NADH + Propionate (n-C3:0)  (cytosol)
   Genes: WP_069572290.1 or WP_069572703.1

3. Aldehyde dehydrogenase  aminoacetaldehyde  NAD
   H2O + NAD+ + Aminoacetaldehyde → Glycine + H+ + NADH  (cytosol)
   Genes: WP_069572290.1 or WP_069572703.1

4. Aldehyde dehydrogenase  hexanal  NAD, EC 1.2.1.3, 1.2.1.36, 1.2.1.48
   H2O + NAD+ + Hexanal → 2 H+ + Hexanoate (n-C6:0) + NADH  (cytosol)
   Genes: WP_069572290.1 or WP_069572703.1

5. FORAMD, EC 3.5.1.49
   H2O + Formamide → Formate + Ammonium  (cytosol)
   Genes: WP_069570987.1

6. Glucarate dehydratase, EC 4.2.1.40
   D-Glucarate → H2O + 5 Dehydro 4 deoxy D glucarate  (cytosol)
   Genes: WP_069569676.1

7. 5 dehydro 4 deoxyglucarate aldolase, EC 4.1.2.20
   5 Dehydro 4 deoxy D glucarate → Pyruvate + 2 Hydroxy 3 oxopropanoate  (cytosol)

8. 2 hydroxy 3 oxopropionate reductase  NAD, EC 1.1.1, 1.1.1.60
   (R)-Glycerate + NAD+ ⇌ H+ + NADH + 2 Hydroxy 3 oxopropanoate  (cytosol)

9. Gluconokinase, EC 2.7.1.12
   ATP + D Gluconate → 6-Phospho-D-gluconate + ADP + H+  (cytosol)

10. Salicin 6 phosphate glucohydrolase, EC 3.2.1.86
   H2O + Salicin 6-phosphate → D-Glucose 6-phosphate + 2 Hydroxymethyl phenol  (cytosol)
   Genes: WP_069567782.1 or WP_069573453.1

Genes: WP_069570806.1, WP_069572290.1, WP_069572703.1, WP_069570987.1, WP_069569676.1, WP_069567782.1, WP_069573453.1

Subsystem: Carbohydrates and related molecules